MapMan bin: Amino acid metabolism > degradation > branched-chain amino acid > acyl-CoA dehydrogenase oxidation
Species: Aquilegia oxysepala
Database: MapMan bin assignment (PLAZA 5.0)
Identifier: 4.2.7.8
Parent bin: Amino acid metabolism > degradation > branched-chain amino acid
Child terms with annotated genes: Amino acid metabolism > degradation > branched-chain amino acid > acyl-CoA dehydrogenase oxidation > ETF electron transfer flavoprotein heterodimer (2); Amino acid metabolism > degradation > branched-chain amino acid > acyl-CoA dehydrogenase oxidation > electron transfer flavoprotein-ubiquinone oxidoreductase (ETF-QO) (1)

Amino acid metabolism > degradation > branched-chain amino acid > acyl-CoA dehydrogenase oxidation > ETF electron transfer flavoprotein heterodimer (2):
Aqoxy5G00253, Aqoxy5G00708

Amino acid metabolism > degradation > branched-chain amino acid > acyl-CoA dehydrogenase oxidation > electron transfer flavoprotein-ubiquinone oxidoreductase (ETF-QO) (1):
Aqoxy2G04160
